FMN biosynthesis in Tenacibaculum skagerrakense

Class: Cofactor biosynthesis. Proteins placed by automatic annotation (unreviewed entries).

Sub-pathway: FMN from riboflavin (ATP route)
Step 1 of 1: riboflavin kinase (EC 2.7.1.26); FAD synthase (EC 2.7.7.2). Genes: EV195_10789 (A0A4R2NR84)
  riboflavin + ATP = FMN + ADP + H(+) [RHEA:14357]
  FMN + ATP + H(+) = FAD + diphosphate [RHEA:17237]
